Target: Map3k5
Organism: Rattus norvegicus (translated from human by orthology)
Identifier: A0A8I6AEL0

Regulation collected from pathway and interaction resources:
- Map3k5 activates Map3k5 [BioGRID, DIP, HINT, HPRD, HPRD-phos, InnateDB, IntAct, Kinexus, Lit-BM-17, NetPath, PhosphoSite, SIGNOR, dbPTM, iPTMnet, phosphoELM; PMID 11920685, 17937911, 19805025, 11336675, 12624112, 14761963, 16142216, 16316999, 17541429, 21771788, 23147077, 23776076, 25633196, 28242696, 28291695, 28337323, 29348070, 30024858, 31710475, 32292554, 32738982, 38536085, 9743501, 10411906, 15755722, 18083107, 18669648, 11416155, 11689443, 17724081, 20213747, 25098452, 10688666, 21738216, 9564042, 14688258, 15094778, 15782121, 16648474, 17671211, 19004820, 19287004, 19590015, 19920149, 19935702, 23608533, 24985705, 27514745, 28888991, 33399853, 17210579, 18948261, 19369195]
- R4GNK3 inhibits Map3k5 [BioGRID, HINT, HPRD, InnateDB, IntAct, KEGG-MEDICUS, Lit-BM-17, NetPath, SPIKE, Wang; PMID 15696199, 30186746, 34837535, 12089063, 12244106, 17724081, 19805025, 19880523, 21771788, 22095282, 9564042, 12077134, 10843682, 11689443, 17331951, 19018770, 20385180, 23291592, 25098452]
- Traf2 activates (majority of sources) or inhibits Map3k5 [ACSN, BioGRID, Cui2007, DIP, HINT, HPRD, InnateDB, IntAct, KEGG, KEGG-MEDICUS, NetPath, SIGNOR, SPIKE, Wang; PMID 15310755, 18292600, 9774977, 17015619, 19805025, 16636664, 17700517, 22095282, 10523862, 10688666, 17724081, 16713569]
- Daxx activates Map3k5 [BioGRID, Cui2007, HINT, HPRD, IntAct, KEGG, Lit-BM-17, SIGNOR, SPIKE, SignaLink3, Wang; PMID 19789334, 27488634, 11003656, 11495919, 9743501, 25241761, 15258908, 15983381, 17145710, 21071413, 23331499]
- F7EK55 acts on Map3k5 [HINT, HPRD, KEGG, Lit-BM-17, PhosphoPoint; PMID 11689443, 12820963, 15866172, 16142216, 17325029, 20213747, 22095282, 25098452, 25633196]
- Pim1 (Serine/threonine-protein kinase pim-1) inhibits Map3k5 [HPRD, PhosphoSite, REACH, RLIMS-P, SIGNOR, Sparser, dbPTM, iPTMnet, phosphoELM; PMID 11154276, 12697749, 14500571, 16532036, 26912789, 30205811, 19749799, 25749412]
- Ppp3r1 acts on Map3k5 [ACSN, HPRD; PMID 11796223, 14627704, 14741051, 15036616, 16648474, 17593948, 17662023]
- Traf6 activates Map3k5 [ACSN, BioGRID, HINT, HPRD, InnateDB, SPIKE, Wang; PMID 15310755, 18292600, 9774977, 36645975, 10523862, 10921914, 17724081]
- A6ISW1 activates Map3k5 [HINT, HPRD, InnateDB, Lit-BM-17, REACH, SIGNOR, SPIKE, Wang, iPTMnet; PMID 11689443, 17210579, 25852190, 9875215, 19935702, 22286106]
- Dab2ip activates Map3k5 [ACSN, DOMINO, HINT, HPRD, InnateDB, KEGG, SIGNOR, SPIKE, Wang; PMID 15310755, 18292600, 9774977, 12813029, 27858941]
- Akt1 (RAC-alpha serine/threonine-protein kinase) inhibits Map3k5 [HPRD, HPRD-phos, InnateDB, Kinexus, PhosphoPoint, PhosphoSite, REACH, SIGNOR, Sparser, Wang, iPTMnet, phosphoELM; PMID 11154276, 14500571, 17184578, 30677014]
- Ern1 acts on Map3k5 [BioGRID, HPRD, Lit-BM-17, PhosphoPoint, REACH; PMID 12050113, 25241761, 25797626, 27009865]
- Ppp2r2b acts on Map3k5 [ACSN, SIGNOR; PMID 10411906, 12813029, 18292600, 27858941]
- Ywhaq (14-3-3 protein theta) inhibits Map3k5 [HINT, HPRD, InnateDB, Lit-BM-17, SPIKE, Wang; PMID 15023544, 17389591, 19880523, 17145710]
- A6IYM5 activates Map3k5 [ACSN, Wang; PMID 15310755, 18292600, 9774977]
- Igf1r (Insulin-like growth factor 1 receptor) acts on Map3k5 [ACSN, HPRD; PMID 11274345, 12556535, 12655147]
- A0A8I5ZS45 inhibits Map3k5 [ACSN, DEPOD, HPRD, KEGG, SIGNOR, Wang; PMID 11689443, 17456047]
- A6I127 activates Map3k5 [Lit-BM-17, SIGNOR, Wang; PMID 11495919, 25241761]
- Arrb1 activates Map3k5 [Cui2007, Lit-BM-17, SPIKE, Wang; PMID 19306926, 19782076]
- Mapk1 activates Map3k5 [SignaLink3; PMID 16709866, 23331499]
- Pdk1 acts on Map3k5 [HPRD, Kinexus, PhosphoSite, phosphoELM; PMID 11920685, 15755722]
- Pdpk1 acts on Map3k5 [PhosphoSite, iPTMnet, phosphoELM; PMID 11920685, 15755722]
- Rb1 (Retinoblastoma-associated protein) inhibits Map3k5 [LMPID, NetPath, Wang; PMID 15210709, 21738216]
- A0A0G2K100 acts on Map3k5 [HPRD, PhosphoPoint; PMID 12473108]
- A0A0G2K2H2 inhibits Map3k5 [HPRD, KEGG; PMID 12820963]
- A0A0G2K8Y1 acts on Map3k5 [DOMINO, HPRD, PhosphoPoint, SPIKE; PMID 12912994]
- A0A8I5ZU99 inhibits Map3k5 [DEPOD, SIGNOR; PMID 17456047]
- A0A8I6AM23 activates Map3k5 [InnateDB, PhosphoSite, REACH, Wang, iPTMnet; PMID 19287004]
- A0A8I6GI01 activates Map3k5 [InnateDB, SIGNOR; PMID 19287004]
- A6I3C9 inhibits Map3k5 [HPRD, Lit-BM-17, Wang; PMID 11416155]
- A6J2Q3 acts on Map3k5 [DOMINO, HPRD, PhosphoPoint, SPIKE; PMID 12912994]
- Cdc25c inhibits Map3k5 [SIGNOR; PMID 32518522]
- Dusp12 (Dual specificity protein phosphatase 12) inhibits Map3k5 [SIGNOR; PMID 33811209]
- Dyrk1a activates Map3k5 [SIGNOR; PMID 22110360]
- Glrx (Glutaredoxin-1) inhibits Map3k5 [HPRD, SPIKE; PMID 12244106]
- Gspt1 activates Map3k5 [InnateDB, Wang; PMID 17700517]
- Hspa2 (Heat shock-related 70 kDa protein 2) inhibits Map3k5 [SIGNOR; PMID 12391142]
- Ifng (Interferon gamma) activates Map3k5 [Sparser, Wang; PMID 19287004]
- Jak2 (Tyrosine-protein kinase JAK2) inhibits Map3k5 [InnateDB, PhosphoSite, REACH, RLIMS-P, SIGNOR, Sparser, iPTMnet; PMID 19287004]
- Lrrk2 activates Map3k5 [PhosphoSite, SIGNOR; PMID 28888991]
- Pgam5 activates Map3k5 [DEPOD, SIGNOR; PMID 19590015]
- Ppp3ca acts on Map3k5 [Kinexus; PMID 10411906]
- Raf1 inhibits Map3k5 [HINT, HPRD, InnateDB, SIGNOR, Wang; PMID 11427728]
- Rps6ka3 inhibits Map3k5 [PhosphoSite, SIGNOR, iPTMnet; PMID 23608533]
- Sco2 activates Map3k5 [SignaLink3; PMID 23319048]
- Slk activates Map3k5 [SIGNOR; PMID 16316999]
- Tnf (Tumor necrosis factor) activates Map3k5 [REACH, Wang; PMID 26134265]
- Signalling regulators without a cited paper, each activates Map3k5: A0A0U5J403, A6J435, A6J9M5, Fgf2, Il10, Il10rb, Map4k5, Tnfrsf1a, Tnfrsf9 [Wang]; A0A8I5Y5L2, Cd40lg, Cdc42, Irf2bpl, Magi2, Pdcd6ip, Prkaca, Pttg1, Scyl1 [KEGG]; Gna13 [Cui2007, Wang]
- Signalling regulators without a cited paper, each acts on Map3k5: A6J4J4 [SPIKE]; Melk [iPTMnet]; Prkd1 [PhosphoSite, iPTMnet]
- Signalling regulators without a cited paper, each inhibits Map3k5: Akt3 [KEGG, Wang]; Cdk1, Ppt1, Slc12a9 [KEGG]; Ghrl [Wang]
- Signalling regulators without a cited paper, each activates (majority of sources) or inhibits Map3k5: Casp8 [Cui2007, Wang]
- A0A0G2JSI8 regulates transcription of Map3k5 [HTRIdb; PMID 20610535]
- E2f2 induces transcription of Map3k5 [DoRothEA-A, HTRI, HTRIdb, TFactS, TRRUST, DoRothEA confidence A; PMID 16512785]
- E2f3 induces transcription of Map3k5 [ARACNe-GTEx, DoRothEA-A, HTRI, HTRIdb, TFactS, TRRUST, DoRothEA confidence A; PMID 16512785]
- E2f4 induces transcription of Map3k5 [DoRothEA-A, HTRI, HTRIdb, PAZAR, TFactS, TRRUST, DoRothEA confidence A; PMID 16512785]
- Foxp3 regulates transcription of Map3k5 [HTRIdb; PMID 20554955]
- Rb1 (Retinoblastoma-associated protein) induces transcription of Map3k5 [TRRUST; PMID 19610065]
- Binding partners, no direction known: A6K4I9 [HINT, InnateDB; PMID 16407264, 19287004]; App [InnateDB, Lit-BM-17, SPIKE; PMID 16049941, 25241761, 17145710]; Cib1 [DIP, HINT, IntAct, Lit-BM-17; PMID 19805025, 29644863]; Crebbp [SPIKE; PMID 20936779]; Dmd [SPIKE; PMID 20936779]; Ep300 [SPIKE; PMID 20936779]; Tnfrsf1b [SPIKE, Wang; PMID 12517920]; Ywhab [HINT, IntAct, Lit-BM-17; PMID 15023544, 21771788, 35271311]; Ywhag [HINT, InnateDB, IntAct; PMID 19935702, 33961781, 35271311]